Murein Biosynthesis in Granulicella mallensis MP5ACTX8
Subsystem of EMBL GEMs Granulicella mallensis MP5ACTX8, a genome-scale metabolic model of Granulicella mallensis MP5ACTX8. It holds 12 reactions and 7 genes.
The model file names no subsystems; reactions are grouped by the subsystem or pathway that their identifiers have in BiGG, VMH, KEGG or MetaCyc, so a group may be only a fragment of its pathway.

reaction | equation | compartment | EC | gene rule | PMID
ACNPLYS: N-Acetylneuraminate pyruvate-lyase | N-Acetyl-D-mannosamine + H2O + Phosphoenolpyruvate -> N-Acetylneuraminate + Phosphate | cytosol | 2.5.1.56 | WP_014264729.1 | -
MDDCP5pp: Murein D,D-carboxypeptidase (murein5p3p) (periplasm) | H2O + Two linked disacharide pentapeptide and tripeptide murein units (uncrosslinked, middle of chain) -> D-Alanine + Two linked disacharide tetrapeptide and tripeptide murein units (uncrosslinked, middle of chain) | periplasm | 3.4.16.4 | WP_014263454.1 | -
MPTG: Murein polymerizing transglycosylase | 2 Undecaprenyl-diphospho-N-acetylmuramoyl-(N-acetylglucosamine)-L-ala-D-glu-meso-2,6-diaminopimeloyl-D-ala-D-ala [cytosol] -> 2 H+ [cytosol] + 2 Undecaprenyl diphosphate [cytosol] + Two linked disacharide pentapeptide murein units (uncrosslinked, middle of chain) [periplasm] | several | - | WP_014265318.1 or WP_014267039.1 or WP_014267075.1 or (WP_014263593.1 and WP_014267075.1) | -
MCTP1App: Murein crosslinking transpeptidase 1A:(A2pm->D-ala) (periplasm) | Two linked disacharide pentapeptide murein units (uncrosslinked, middle of chain) -> D-Alanine + Two disacharide linked murein units, pentapeptide crosslinked tetrapeptide (A2pm->D-ala) (middle of chain) | periplasm | - | WP_014267075.1 or WP_014267085.1 | -
MDDCP1pp: Murein D,D-carboxypeptidase (murein5px4p) (periplasm) | H2O + Two disacharide linked murein units, pentapeptide crosslinked tetrapeptide (A2pm->D-ala) (middle of chain) -> D-Alanine + Two disacharide linked murein units, tetrapeptide corsslinked tetrapeptide (A2pm->D-ala) (middle of chain) | periplasm | 3.4.16.4 | WP_014263454.1 | -
MCTP1Bpp: Murein crosslinking transpeptidase 1B:(A2pm->A2pm) (periplasm) | Two linked disacharide pentapeptide murein units (uncrosslinked, middle of chain) -> D-Alanyl-D-alanine + Two disacharide linked murein units, pentapeptide corsslinked tripeptide (A2pm->A2pm) (middle of chain) | periplasm | - | WP_014267075.1 or WP_014267085.1 | -
MLDCP3App: Murein L,D-carboxypeptidase (murein5px3p) (periplasm) | H2O + Two disacharide linked murein units, pentapeptide corsslinked tripeptide (A2pm->A2pm) (middle of chain) -> D-Alanyl-D-alanine + Two disacharide linked murein units, tripeptide crosslinked tripeptide (A2pm->A2pm) (middle of chain) | periplasm | 3.4.17.13 | - | -
MDDCP3pp: Murein D,D-carboxypeptidase (murein5p5p) (periplasm) | H2O + Two linked disacharide pentapeptide murein units (uncrosslinked, middle of chain) -> D-Alanine + Two linked disacharide pentapeptide and tetrapeptide murein units (uncrosslinked, middle of chain) | periplasm | 3.4.16.4 | WP_014263454.1 | -
MDDCP4pp: Murein D,D-carboxypeptidase (murein5p4p) (periplasm) | H2O + Two linked disacharide pentapeptide and tetrapeptide murein units (uncrosslinked, middle of chain) -> D-Alanine + Two linked disacharide tetrapeptide murein units (uncrosslinked, middle of chain) | periplasm | 3.4.16.4 | WP_014263454.1 | -
MPTG2: Murein polymerizing transglycosylase 2 (three linked units) | Undecaprenyl-diphospho-N-acetylmuramoyl-(N-acetylglucosamine)-L-ala-D-glu-meso-2,6-diaminopimeloyl-D-ala-D-ala [cytosol] + Two linked disacharide pentapeptide murein units (uncrosslinked, middle of chain) [periplasm] -> H+ [cytosol] + Undecaprenyl diphosphate [cytosol] + Three linked disacharide pentapeptide murein units (uncrosslinked, middle of chain) [periplasm] | several | - | WP_014267075.1 or (WP_014263593.1 and WP_014267075.1) | -
MCTP2App: Murein crosslinking transpeptidase 1A:(A2pm->D-ala) (periplasm) | Three linked disacharide pentapeptide murein units (uncrosslinked, middle of chain) -> 2 D-Alanine + Three disacharide linked murein units (pentapeptide crosslinked tetrapeptide (A2pm->D-ala) tetrapeptide corsslinked tetrapeptide (A2pm->D-ala)) (middle of chain) | periplasm | - | WP_014267075.1 or WP_014267085.1 | -
MDDCP2pp: Murein D,D-carboxypeptidase (murein5px4px4p) (periplasm) | H2O + Three disacharide linked murein units (pentapeptide crosslinked tetrapeptide (A2pm->D-ala) tetrapeptide corsslinked tetrapeptide (A2pm->D-ala)) (middle of chain) -> D-Alanine + Three disacharide linked murein units (tetrapeptide crosslinked tetrapeptide (A2pm->D-ala) & tetrapeptide corsslinked tetrapeptide (A2pm->D-ala)) (middle of chain) | periplasm | 3.4.16.4 | WP_014263454.1 | -